Pathway: Arginine biosynthesis - Diaphorobacter ruginosibacter
KEGG pathway drg00220
Organism: Diaphorobacter ruginosibacter (Prokaryotes > Bacteria > Betaproteobacteria > Diaphorobacter)
The steps and any description are KEGG's general ones. This genome's genes are matched to them by orthology.
Class: Metabolism > Amino acid metabolism

Ornithine biosynthesis, glutamate => ornithine (module M00028, complete in this genome):
1. L-Glutamate => N-Acetyl-L-glutamate. Acetyl-CoA + L-Glutamate <=> CoA + N-Acetyl-L-glutamate (R00259, EC 2.3.1.1). Catalysed by glutamate N-acetyltransferase / amino-acid N-acetyltransferase: argJ (H9K76_04710); amino-acid N-acetyltransferase: argA (H9K76_09295).
2. N-Acetyl-L-glutamate => N-Acetyl-L-glutamate 5-phosphate. ATP + N-Acetyl-L-glutamate <=> ADP + N-Acetyl-L-glutamate 5-phosphate (R02649, EC 2.7.2.8). Catalysed by acetylglutamate kinase: argB (H9K76_02910).
3. N-Acetyl-L-glutamate 5-phosphate => N-Acetyl-L-glutamate 5-semialdehyde. N-Acetyl-L-glutamate 5-semialdehyde + Orthophosphate + NADP+ <=> N-Acetyl-L-glutamate 5-phosphate + NADPH + H+ (R03443, EC 1.2.1.38). Catalysed by N-acetyl-gamma-glutamyl-phosphate reductase: argC (H9K76_21485).
4. N-Acetyl-L-glutamate 5-semialdehyde => N-Acetylornithine. N-Acetylornithine + 2-Oxoglutarate <=> N-Acetyl-L-glutamate 5-semialdehyde + L-Glutamate (R02283, EC 2.6.1.11). Catalysed by acetylornithine/N-succinyldiaminopimelate aminotransferase: H9K76_06210.
5. N-Acetylornithine => L-Ornithine. N-Acetylornithine + H2O <=> Acetate + L-Ornithine (R00669, EC 3.5.1.16). Catalysed by acetylornithine deacetylase: argE (H9K76_07070). Alternatively: N-Acetylornithine + L-Glutamate <=> L-Ornithine + N-Acetyl-L-glutamate (R02282, EC 2.3.1.35). Catalysed by glutamate N-acetyltransferase / amino-acid N-acetyltransferase: argJ.

Arginine biosynthesis, ornithine => arginine (module M00844, complete in this genome):
1. Carbamoyl phosphate + L-Ornithine => L-Citrulline. Carbamoyl phosphate + L-Ornithine <=> Orthophosphate + L-Citrulline (R01398, EC 2.1.3.3). Catalysed by ornithine carbamoyltransferase: argF (H9K76_06205).
2. L-Citrulline + L-Aspartate => N-(L-Arginino)succinate. ATP + L-Citrulline + L-Aspartate <=> AMP + Diphosphate + N-(L-Arginino)succinate (R01954, EC 6.3.4.5). Catalysed by argininosuccinate synthase: argG (H9K76_13225).
3. N-(L-Arginino)succinate => L-Arginine + Fumarate. N-(L-Arginino)succinate <=> Fumarate + L-Arginine (R01086, EC 4.3.2.1). Catalysed by argininosuccinate lyase: H9K76_16810, argH (H9K76_17650).

Ornithine-ammonia cycle (module M00978, partly present):
1. Ammonia => L-Glutamine. ATP + L-Glutamate + Ammonia <=> ADP + Orthophosphate + L-Glutamine (R00253, EC 6.3.1.2). Catalysed by glutamine synthetase: glnA (H9K76_16525).
2. L-Glutamine => Carbamoyl phosphate. 2 ATP + L-Glutamine + HCO3- + H2O <=> 2 ADP + Orthophosphate + L-Glutamate + Carbamoyl phosphate (R00575, EC 6.3.5.5). Catalysed by carbamoyl-phosphate synthase large subunit: carB (H9K76_08635); carbamoyl-phosphate synthase small subunit: carA (H9K76_08630).
3. Carbamoyl phosphate => L-Citrulline. Reaction R01398 (argF), as in step 1 of module M00844.
4. L-Citrulline => N-(L-Arginino)succinate. Reaction R01954 (argG), as in step 2 of module M00844.
5. N-(L-Arginino)succinate => L-Arginine. Reaction R01086 (H9K76_16810, argH), as in step 3 of module M00844.
6. L-Arginine => CO2 + Ammonia. Reaction R13308. No gene is listed for this step.

Further reactions:
- N-Acetyl-L-citrulline => L-Citrulline. N-Acetyl-L-citrulline + H2O <=> Acetate + L-Citrulline (R09107, EC 3.5.1.16). Catalysed by acetylornithine deacetylase: argE.
- L-Arginine => L-Ornithine + Urea. L-Arginine + H2O <=> L-Ornithine + Urea (R00551, EC 3.5.3.1). Catalysed by arginase: rocF (H9K76_00635).
- L-Glutamate <=> Ammonia. L-Glutamate + NAD+ + H2O <=> 2-Oxoglutarate + Ammonia + NADH + H+ (R00243, EC 1.4.1.3). Catalysed by glutamate dehydrogenase (NAD(P)+): H9K76_23240.
- L-Glutamate <=> Ammonia. L-Glutamate + NADP+ + H2O <=> 2-Oxoglutarate + Ammonia + NADPH + H+ (R00248, EC 1.4.1.3, 1.4.1.4). Catalysed by glutamate dehydrogenase (NAD(P)+): H9K76_23240; glutamate dehydrogenase (NADP+): gdhA (H9K76_05635).
- L-Arginine <=> L-Citrulline. L-Arginine + H2O <=> L-Citrulline + Ammonia (R00552, EC 3.5.3.6). Catalysed by arginine deiminase: H9K76_18200.
- L-Glutamine => Ammonia. L-Glutamine + H2O <=> L-Glutamate + Ammonia (R00256, EC 3.5.1.38, 6.3.5.5). Catalysed by carbamoyl-phosphate synthase large subunit: carB; carbamoyl-phosphate synthase small subunit: carA; glutamin-(asparagin-)ase: H9K76_22610.
- Urea => Ammonia + HCO3-. Urea + 2 H2O <=> HCO3- + 2 Ammonia (R13420, EC 3.5.1.5). Catalysed by urease subunit alpha: ureC (H9K76_20630); urease subunit beta: H9K76_20625; urease subunit gamma: H9K76_20615.
- 2-Oxoglutarate => L-Glutamate. L-Alanine + 2-Oxoglutarate <=> Pyruvate + L-Glutamate (R00258, EC 2.6.1.2). Catalysed by alanine-synthesizing transaminase: H9K76_17185.
- 2-Oxoglutarate => L-Glutamate. L-Aspartate + 2-Oxoglutarate <=> Oxaloacetate + L-Glutamate (R00355, EC 2.6.1.1). Catalysed by aspartate aminotransferase: H9K76_10235.

Compounds on the reference map, across all species:
CO2; Ammonia; L-Glutamate; 2-Oxoglutarate; L-Aspartate; L-Arginine; L-Glutamine; L-Ornithine; Urea; Fumarate; Carbamoyl phosphate; L-Citrulline; N-Acetylornithine; N-Acetyl-L-glutamate; Urea-1-carboxylate; N-Acetyl-L-glutamate 5-semialdehyde; N-(L-Arginino)succinate; N-Acetyl-L-glutamate 5-phosphate; N-Acetyl-L-citrulline; LysW-L-glutamate; LysW-L-glutamyl 5-phosphate; LysW-L-glutamate 5-semialdehyde; LysW-L-ornithine

Modules complete in this genome:
- Ornithine biosynthesis, glutamate => ornithine (M00028)
- Arginine biosynthesis, ornithine => arginine (M00844)

Related pathways:
- Citrate cycle (TCA cycle); Pyrimidine metabolism; Alanine, aspartate and glutamate metabolism; Arginine and proline metabolism; D-Amino acid metabolism; Nitrogen metabolism
